Pyruvate oxidation in Neokomagataea tanensis AH13 NBRC 106556

Genome GCF_006542335.1 (Alphaproteobacteria); 4 of 10 orthologous groups present.

- AcoB, Pyruvate/2-oxoglutarate/acetoin dehydrogenase complex, dehydrogenase (E1) component, beta subunit (COG0022; EC 1.2.4.1): D5366_RS10665 (WP_141493623.1, 455 aa)
  N(6)-[(R)-lipoyl]-L-lysyl-[protein] + pyruvate + H(+) = N(6)-[(R)-S(8)-acetyldihydrolipoyl]-L-lysyl-[protein] + CO2
- AceF, Pyruvate/2-oxoglutarate dehydrogenase complex, dihydrolipoamide acyltransferase (E2) component (COG0508; EC 2.3.1.12): D5366_RS04260 (WP_141492431.1, 379 aa), D5366_RS10670 (WP_141493624.1, 413 aa)
  N(6)-[(R)-dihydrolipoyl]-L-lysyl-[protein] + acetyl-CoA = N(6)-[(R)-S(8)-acetyldihydrolipoyl]-L-lysyl-[protein] + CoA
- AcoA, TPP-dependent pyruvate or acetoin dehydrogenase subunit alpha (COG1071; EC 1.2.4.1): D5366_RS10660 (WP_141493622.1, 334 aa)
  N(6)-[(R)-lipoyl]-L-lysyl-[protein] + pyruvate + H(+) = N(6)-[(R)-S(8)-acetyldihydrolipoyl]-L-lysyl-[protein] + CO2
- PDC1, TPP-dependent 2-oxoacid decarboxylase, includes indolepyruvate decarboxylase (COG3961; EC 4.1.1.1): D5366_RS04065 (WP_141493815.1, 565 aa)
  a 2-oxocarboxylate + H(+) = an aldehyde + CO2
Not found in this genome: PorA (COG0674), PorB (COG1013), PorG (COG1014), PorD (COG1144), PflD (COG1882), AceE (COG2609)
